Organism: Glycine max
Source: MapMan bin assignment (MapMan store resource 533)

Genes assigned to this bin (8):
ADH1 ADH3 glyma.13g055500 glyma.13g095900 glyma.14g125400 PDH1 PDH2 TYRA-A

MapMan bin: Amino acid metabolism > shikimate group amino acid biosynthesis > phenylalanine and tyrosine > arogenate dehydrogenase (ADH)
Identifier: 4.5.2.3
Parent bin: Amino acid metabolism > shikimate group amino acid biosynthesis > phenylalanine and tyrosine
